Galactose metabolism in Gymnorhina tibicen

Class: Carbohydrate metabolism. Proteins placed by automatic annotation (unreviewed entries).

Member: aldose 1-epimerase (EC 5.1.3.3). Genes: Galm (GYMTIB_R01018, A0A7L1AHI4)
  alpha-D-glucose = beta-D-glucose [RHEA:10264]
  alpha-D-galactose = beta-D-galactose [RHEA:28675]
Member: UDP-glucose--hexose-1-phosphate uridylyltransferase (EC 2.7.7.12). Genes: Galt (GYMTIB_R04098, A0A7L1AF30)
  alpha-D-galactose 1-phosphate + UDP-alpha-D-glucose = alpha-D-glucose 1-phosphate + UDP-alpha-D-galactose [RHEA:13989]
Member: UDP-glucose 4-epimerase (EC 5.1.3.2); UDP-N-acetylglucosamine 4-epimerase (EC 5.1.3.7). Genes: Gale (GYMTIB_R14829, A0A7L1AVH2)
  UDP-alpha-D-glucose = UDP-alpha-D-galactose [RHEA:22168]
  UDP-N-acetyl-alpha-D-glucosamine = UDP-N-acetyl-alpha-D-galactosamine [RHEA:20517]
